# Valine, leucine and isoleucine degradation - Siminovitchia fortis
KEGG pathway sfor00280
Organism: Siminovitchia fortis (Prokaryotes > Bacteria > Bacilli > Siminovitchia)
Derived from the reference map by orthology, which does not show that the pathway is active here.
Class: Metabolism > Amino acid metabolism

[Leucine degradation, leucine => acetoacetate + acetyl-CoA (module M00036, partly present)]
(1) L-Leucine <=> 4-Methyl-2-oxopentanoate. L-Leucine + 2-Oxoglutarate <=> 4-Methyl-2-oxopentanoate + L-Glutamate (R01090, EC 2.6.1.42). Catalysed by branched-chain amino acid aminotransferase: QNH23_06880, ilvE (QNH23_18025).
(2) 4-Methyl-2-oxopentanoate + Enzyme N6-(lipoyl)lysine => [Dihydrolipoyllysine-residue (2-methylpropanoyl)transferase] S-(3-methylbutanoyl)dihydrolipoyllysine. 4-Methyl-2-oxopentanoate + Thiamin diphosphate <=> 3-Methyl-1-hydroxybutyl-ThPP + CO2 (R07601, EC 1.2.4.4). Catalysed by 2-oxoisovalerate dehydrogenase E1 component subunit alpha: QNH23_05275, pdhA (QNH23_10080), pdhA (QNH23_12700); 2-oxoisovalerate dehydrogenase E1 component subunit beta: QNH23_05280, QNH23_10075, QNH23_12695. Then: 3-Methyl-1-hydroxybutyl-ThPP + Enzyme N6-(lipoyl)lysine <=> [Dihydrolipoyllysine-residue (2-methylpropanoyl)transferase] S-(3-methylbutanoyl)dihydrolipoyllysine + Thiamin diphosphate (R07602, EC 1.2.4.4). Catalysed by 2-oxoisovalerate dehydrogenase E1 component subunit alpha: QNH23_05275, pdhA; 2-oxoisovalerate dehydrogenase E1 component subunit beta: QNH23_05280, QNH23_10075, QNH23_12695.
(3) [Dihydrolipoyllysine-residue (2-methylpropanoyl)transferase] S-(3-methylbutanoyl)dihydrolipoyllysine => 3-Methylbutanoyl-CoA + Enzyme N6-(dihydrolipoyl)lysine. 3-Methylbutanoyl-CoA + Enzyme N6-(dihydrolipoyl)lysine <=> CoA + [Dihydrolipoyllysine-residue (2-methylpropanoyl)transferase] S-(3-methylbutanoyl)dihydrolipoyllysine (R04097, EC 2.3.1.168). Catalysed by 2-oxoisovalerate dehydrogenase E2 component (dihydrolipoyl transacylase): QNH23_05285.
(4) Enzyme N6-(dihydrolipoyl)lysine => Enzyme N6-(lipoyl)lysine. Enzyme N6-(dihydrolipoyl)lysine + NAD+ <=> Enzyme N6-(lipoyl)lysine + NADH + H+ (R07618, EC 1.8.1.4). Catalysed by dihydrolipoyl dehydrogenase: lpdA (QNH23_02050), lpdA (QNH23_05270), lpdA (QNH23_08785).
(5) From the product of step 3: 3-Methylbutanoyl-CoA => 3-Methylcrotonyl-CoA. Reaction R04095. No gene is listed for this step.
(6) 3-Methylcrotonyl-CoA => 3-Methylglutaconyl-CoA. Reaction R04138. No gene is listed for this step.
(7) 3-Methylglutaconyl-CoA <=> (S)-3-Hydroxy-3-methylglutaryl-CoA. Reaction R02085. No gene is listed for this step.
(8) (S)-3-Hydroxy-3-methylglutaryl-CoA => Acetoacetate. (S)-3-Hydroxy-3-methylglutaryl-CoA <=> Acetyl-CoA + Acetoacetate (R01360, EC 4.1.3.4). Catalysed by hydroxymethylglutaryl-CoA lyase: QNH23_05395.

[Propanoyl-CoA metabolism, propanoyl-CoA => succinyl-CoA (module M00741, partly present)]
(1) Propanoyl-CoA => (S)-Methylmalonyl-CoA. ATP + Propanoyl-CoA + HCO3- <=> ADP + Orthophosphate + (S)-Methylmalonyl-CoA (R01859, EC 6.4.1.3). Catalysed by propionyl-CoA carboxylase beta subunit: QNH23_05325.
(2) (S)-Methylmalonyl-CoA <=> (R)-Methylmalonyl-CoA. (R)-Methylmalonyl-CoA <=> (S)-Methylmalonyl-CoA (R02765, EC 5.1.99.1). Catalysed by methylmalonyl-CoA/ethylmalonyl-CoA epimerase: mce (QNH23_05320).
(3) (R)-Methylmalonyl-CoA <=> Succinyl-CoA (R00833, EC 5.4.99.2). Catalysed by methylmalonyl-CoA mutase: QNH23_05290, scpA (QNH23_05295).

[Further reactions]
- L-Leucine <=> 4-Methyl-2-oxopentanoate. L-Leucine + H2O + NAD+ <=> 4-Methyl-2-oxopentanoate + Ammonia + NADH + H+ (R01088, EC 1.4.1.9). Catalysed by leucine dehydrogenase: QNH23_05265.
- 3-Methyl-2-oxobutanoic acid + Thiamin diphosphate => 2-Methyl-1-hydroxypropyl-ThPP. 3-Methyl-2-oxobutanoic acid + Thiamin diphosphate <=> 2-Methyl-1-hydroxypropyl-ThPP + CO2 (R07599, EC 1.2.4.4). Catalysed by 2-oxoisovalerate dehydrogenase E1 component subunit alpha: QNH23_05275, pdhA; 2-oxoisovalerate dehydrogenase E1 component subunit beta: QNH23_05280, QNH23_10075, QNH23_12695.
- 2-Methyl-1-hydroxypropyl-ThPP + Enzyme N6-(lipoyl)lysine <=> [Dihydrolipoyllysine-residue (2-methylpropanoyl)transferase] S-(2-methylpropanoyl)dihydrolipoyllysine + Thiamin diphosphate (R07600, EC 1.2.4.4). Catalysed by 2-oxoisovalerate dehydrogenase E1 component subunit alpha: QNH23_05275, pdhA; 2-oxoisovalerate dehydrogenase E1 component subunit beta: QNH23_05280, QNH23_10075, QNH23_12695.
- (S)-3-Methyl-2-oxopentanoic acid + Thiamin diphosphate => 2-Methyl-1-hydroxybutyl-ThPP. (S)-3-Methyl-2-oxopentanoic acid + Thiamin diphosphate <=> 2-Methyl-1-hydroxybutyl-ThPP + CO2 (R07603, EC 1.2.4.4). Catalysed by 2-oxoisovalerate dehydrogenase E1 component subunit alpha: QNH23_05275, pdhA; 2-oxoisovalerate dehydrogenase E1 component subunit beta: QNH23_05280, QNH23_10075, QNH23_12695.
- Enzyme N6-(lipoyl)lysine + 2-Methyl-1-hydroxybutyl-ThPP => [Dihydrolipoyllysine-residue (2-methylpropanoyl)transferase] S-(2-methylbutanoyl)dihydrolipoyllysine + Thiamin diphosphate. 2-Methyl-1-hydroxybutyl-ThPP + Enzyme N6-(lipoyl)lysine <=> [Dihydrolipoyllysine-residue (2-methylpropanoyl)transferase] S-(2-methylbutanoyl)dihydrolipoyllysine + Thiamin diphosphate (R07604, EC 1.2.4.4). Catalysed by 2-oxoisovalerate dehydrogenase E1 component subunit alpha: QNH23_05275, pdhA; 2-oxoisovalerate dehydrogenase E1 component subunit beta: QNH23_05280, QNH23_10075, QNH23_12695.
- [Dihydrolipoyllysine-residue (2-methylpropanoyl)transferase] S-(2-methylbutanoyl)dihydrolipoyllysine => (S)-2-Methylbutanoyl-CoA + Enzyme N6-(dihydrolipoyl)lysine. (S)-2-Methylbutanoyl-CoA + Enzyme N6-(dihydrolipoyl)lysine <=> CoA + [Dihydrolipoyllysine-residue (2-methylpropanoyl)transferase] S-(2-methylbutanoyl)dihydrolipoyllysine (R03174, EC 2.3.1.168). Catalysed by 2-oxoisovalerate dehydrogenase E2 component (dihydrolipoyl transacylase): QNH23_05285.
- (S)-2-Methylbutanoyl-CoA => 2-Methylbut-2-enoyl-CoA. (S)-2-Methylbutanoyl-CoA + Acceptor <=> 2-Methylbut-2-enoyl-CoA + Reduced acceptor (R03172, EC 1.3.8.1). Catalysed by butyryl-CoA dehydrogenase: QNH23_17730.
- 2-Methylbut-2-enoyl-CoA => (2S,3S)-3-Hydroxy-2-methylbutanoyl-CoA. (2S,3S)-3-Hydroxy-2-methylbutanoyl-CoA <=> 2-Methylbut-2-enoyl-CoA + H2O (R04204, EC 4.2.1.17). Catalysed by enoyl-CoA hydratase: QNH23_10105.
- 2-Methylacetoacetyl-CoA => Propanoyl-CoA + Acetyl-CoA. Propanoyl-CoA + Acetyl-CoA <=> CoA + 2-Methylacetoacetyl-CoA (R00927, EC 2.3.1.16). Catalysed by acetyl-CoA acyltransferase: QNH23_01385, QNH23_16140.
- Acetyl-CoA <=> Acetoacetyl-CoA. 2 Acetyl-CoA <=> CoA + Acetoacetyl-CoA (R00238, EC 2.3.1.16, 2.3.1.9). Catalysed by acetyl-CoA C-acetyltransferase: QNH23_05410, QNH23_13905, QNH23_17715; acetyl-CoA acyltransferase: QNH23_01385, QNH23_16140.
- [Dihydrolipoyllysine-residue (2-methylpropanoyl)transferase] S-(2-methylpropanoyl)dihydrolipoyllysine => 2-Methylpropanoyl-CoA + Enzyme N6-(dihydrolipoyl)lysine. 2-Methylpropanoyl-CoA + Enzyme N6-(dihydrolipoyl)lysine <=> CoA + [Dihydrolipoyllysine-residue (2-methylpropanoyl)transferase] S-(2-methylpropanoyl)dihydrolipoyllysine (R02662, EC 2.3.1.168). Catalysed by 2-oxoisovalerate dehydrogenase E2 component (dihydrolipoyl transacylase): QNH23_05285.
- 2-Methylpropanoyl-CoA => 2-Methylprop-2-enoyl-CoA. 2-Methylpropanoyl-CoA + Acceptor <=> 2-Methylprop-2-enoyl-CoA + Reduced acceptor (R02661, EC 1.3.8.1). Catalysed by butyryl-CoA dehydrogenase: QNH23_17730.
- 2-Methylprop-2-enoyl-CoA => (S)-3-Hydroxyisobutyryl-CoA. 2-Methylprop-2-enoyl-CoA + H2O <=> (S)-3-Hydroxyisobutyryl-CoA (R04224, EC 4.2.1.17). Catalysed by enoyl-CoA hydratase: QNH23_10105.
- (S)-3-Hydroxyisobutyrate <=> (S)-Methylmalonate semialdehyde. (S)-3-Hydroxyisobutyrate + NAD+ <=> (S)-Methylmalonate semialdehyde + NADH + H+ (R05066, EC 1.1.1.31). Catalysed by 3-hydroxyisobutyrate dehydrogenase: QNH23_13375.
- (S)-Methylmalonate semialdehyde => Methylmalonate. (S)-Methylmalonate semialdehyde + NAD+ + H2O <=> Methylmalonate + NADH + H+ (R03869, EC 1.2.1.3). Catalysed by aldehyde dehydrogenase (NAD+): QNH23_07175, QNH23_07345, QNH23_12875, QNH23_13985, QNH23_14610.
- 3-Methylcrotonyl-CoA <=> 3-Hydroxyisovaleryl-CoA. 3-Hydroxyisovaleryl-CoA <=> 3-Methylcrotonyl-CoA + H2O (R04137, EC 4.2.1.17). Catalysed by enoyl-CoA hydratase: QNH23_10105.
- Acetoacetate <=> Acetoacetyl-CoA. Succinyl-CoA + Acetoacetate <=> Succinate + Acetoacetyl-CoA (R00410, EC 2.8.3.5). Catalysed by 3-oxoacid CoA-transferase subunit A: QNH23_05415; 3-oxoacid CoA-transferase subunit B: QNH23_05420.
- L-Valine <=> 3-Methyl-2-oxobutanoic acid. L-Valine + 2-Oxoglutarate <=> 3-Methyl-2-oxobutanoic acid + L-Glutamate (R01214, EC 2.6.1.42). Catalysed by branched-chain amino acid aminotransferase: QNH23_06880, ilvE.
- L-Valine <=> 3-Methyl-2-oxobutanoic acid. L-Valine + H2O + NAD+ <=> 3-Methyl-2-oxobutanoic acid + Ammonia + NADH + H+ (R01434, EC 1.4.1.9). Catalysed by leucine dehydrogenase: QNH23_05265.
- 2-Methyl-3-oxopropanoate => Propanoyl-CoA. 2-Methyl-3-oxopropanoate + CoA + NAD+ <=> Propanoyl-CoA + CO2 + NADH + H+ (R00922, EC 1.2.1.27). Catalysed by malonate-semialdehyde dehydrogenase (acetylating) / methylmalonate-semialdehyde dehydrogenase: QNH23_02715.
- L-Isoleucine <=> (S)-3-Methyl-2-oxopentanoic acid. L-Isoleucine + 2-Oxoglutarate <=> (S)-3-Methyl-2-oxopentanoic acid + L-Glutamate (R02199, EC 2.6.1.42). Catalysed by branched-chain amino acid aminotransferase: QNH23_06880, ilvE.
- L-3-Aminoisobutanoate <=> (S)-Methylmalonate semialdehyde. L-3-Aminoisobutanoate + 2-Oxoglutarate <=> (S)-Methylmalonate semialdehyde + L-Glutamate (R04188, EC 2.6.1.22). Catalysed by 4-aminobutyrate aminotransferase / (S)-3-amino-2-methylpropionate transaminase / 5-aminovalerate transaminase: gabT (QNH23_12340).
